CNTNAP2
Organism: Bos taurus

Ligands in cell-cell communication lists:
CNTN2: listed by ConnectomeDB2025; inferred from the human pair; PMID 27621318